Pathway: Selenocompound metabolism - Qipengyuania xiapuensis
KEGG pathway qxi00450
Organism: Qipengyuania xiapuensis (Prokaryotes > Bacteria > Alphaproteobacteria > Qipengyuania)
The steps and any description are KEGG's general ones. This genome's genes are matched to them by orthology.
Only part of this genome's gene assignments is listed here.
Class: Metabolism > Metabolism of other amino acids

## Reactions
* L-Selenocysteine => L-Alanine + Hydrogen selenide. L-Selenocysteine + Reduced acceptor <=> Hydrogen selenide + L-Alanine + Acceptor (R03599, EC 4.4.1.16). Catalysed by cysteine desulfurase / selenocysteine lyase: K3162_08155.
* Selenate => Adenylyl selenate. ATP + Selenate <=> Diphosphate + Adenylyl selenate (R04929, EC 2.7.7.4). Catalysed by bifunctional enzyme CysN/CysC: cysN (K3162_11785); sulfate adenylyltransferase subunit 2: cysD (K3162_11780).
* L-Selenocystathionine => Selenohomocysteine. L-Selenocystathionine + H2O <=> Selenohomocysteine + Ammonia + Pyruvate (R04941, EC 4.4.1.13). Catalysed by cysteine-S-conjugate beta-lyase: metC (K3162_05095).
* Selenohomocysteine => L-Selenomethionine. Selenohomocysteine + 5-Methyltetrahydropteroyltri-L-glutamate <=> L-Selenomethionine + Tetrahydropteroyltri-L-glutamate (R09365, EC 2.1.1.13). Catalysed by 5-methyltetrahydrofolate--homocysteine methyltransferase: metH (K3162_10595).
* L-Selenomethionine => Selenomethionyl-tRNA(Met). ATP + L-Selenomethionine + tRNA(Met) <=> AMP + Diphosphate + Selenomethionyl-tRNA(Met) (R04773, EC 6.1.1.10). Catalysed by methionyl-tRNA synthetase: metG (K3162_01465).
